Araha.3152s0007 targets
Arabidopsis halleri, PlantRegMap

Method: promoter motif matches that lie in conserved elements or pass the FunTFBS conservation filter

Targets with a functional binding site (FunTFBS) (1):
Araha.2505s0004

Targets with a motif in a conserved element (90):
Araha.0070s0004, Araha.0330s0009, Araha.0443s0009, Araha.0490s0006, Araha.0509s0004, Araha.0661s0010, Araha.0879s0007, Araha.0898s0001, Araha.10304s0004, Araha.10499s0001, Araha.1049s0009, Araha.10736s0007, Araha.11010s0006, Araha.1132s0001, Araha.1192s0002, Araha.11938s0001, Araha.12033s0002, Araha.12057s0002, Araha.12364s0001, Araha.12575s0007, Araha.13578s0001, Araha.1388s0005, Araha.14221s0003, Araha.14378s0005, Araha.15521s0016,
Araha.15627s0012, Araha.1578s0025, Araha.1578s0026, Araha.1612s0006, Araha.1647s0001, Araha.17573s0002, Araha.18319s0003, Araha.1906s0009, Araha.1956s0002, Araha.1956s0003, Araha.2004s0004, Araha.2004s0005, Araha.20392s0007, Araha.20874s0001, Araha.2117s0003, Araha.2161s0001, Araha.2161s0002, Araha.2210s0010, Araha.2389s0013, Araha.2407s0002, Araha.25089s0001, Araha.2597s0021, Araha.26186s0008, Araha.26664s0002, Araha.26860s0007,
Araha.2717s0005, Araha.29156s0002, Araha.3034s0009, Araha.3034s0010, Araha.3105s0036, Araha.31737s0002, Araha.31737s0004, Araha.3199s0010, Araha.32703s0001, Araha.32978s0003, Araha.3362s0043, Araha.3398s0001, Araha.3515s0005, Araha.35276s0001, Araha.35400s0008, Araha.3595s0004, Araha.38036s0001, Araha.4300s0001, Araha.43717s0001, Araha.4425s0028, Araha.4584s0001, Araha.4860s0017, Araha.4940s0006, Araha.4968s0008, Araha.5006s0004,
Araha.5101s0005, Araha.5101s0006, Araha.5385s0002, Araha.5485s0009, Araha.5509s0007, Araha.5715s0006, Araha.6152s0002, Araha.6538s0006, Araha.6729s0001, Araha.7894s0005, Araha.7942s0007, Araha.8439s0004, Araha.9031s0002, Araha.9057s0002, Araha.9536s0009
